AGORA2 Pelomonas saccharophila DSM 654: Glycolysis/gluconeogenesis
Organism: Pelomonas saccharophila DSM 654
27 reactions and 40 genes.
Reactions are grouped by the subsystem they have in other AGORA2 strains.

- Ethanol + NAD+ ⇌ Acetaldehyde + H+ + NADH in the cytoplasm. alcohol dehydrogenase (ethanol) (EC 1.1.1.1, 1.1.1.71), encoded by Pelomonas_saccharophila_DSM_654__.RAST.CDS.4074 or Pelomonas_saccharophila_DSM_654__.RAST.CDS.4194 or Pelomonas_saccharophila_DSM_654__.RAST.CDS.4274 or Pelomonas_saccharophila_DSM_654__.RAST.CDS.683. Rhea 25293; KEGG R00754; MetaNetX MNXR95725.
- Acetaldehyde + H2O + NAD+ → Acetate + 2 H+ + NADH in the cytoplasm. Aldehyde Dehydrogenase (Acetaldehyde, NAD) (EC 1.2.1.3, 1.2.1.5), encoded by Pelomonas_saccharophila_DSM_654__.RAST.CDS.1300 or Pelomonas_saccharophila_DSM_654__.RAST.CDS.3937 or Pelomonas_saccharophila_DSM_654__.RAST.CDS.4430 or Pelomonas_saccharophila_DSM_654__.RAST.CDS.345. Rhea 25297; KEGG R00710; MetaNetX MNXR95749.
- Acetate + ATP + CoA → Acetyl-CoA + AMP + Diphosphate in the cytoplasm. Acetyl Coenzyme A Synthetase (EC 6.2.1.1), encoded by Pelomonas_saccharophila_DSM_654__.RAST.CDS.2287 or Pelomonas_saccharophila_DSM_654__.RAST.CDS.677. Rhea 23179; KEGG R00235; MetaNetX MNXR95413.
- S-Acetyldihydrolipoamide + CoA ⇌ Acetyl-CoA + dihydrolipoamide in the cytoplasm. pyruvate dehydrogenase (dihydrolipoamide) reversible (EC 2.3.1.12), encoded by Pelomonas_saccharophila_DSM_654__.RAST.CDS.4240. MetaNetX MNXR55828.
- dihydrolipoamide + NAD+ → H+ + lipoamide + NADH in the cytoplasm. pyruvate dehydrogenase (dihydrolipoamide dehydrogenase) (EC 1.8.1.4), encoded by Pelomonas_saccharophila_DSM_654__.RAST.CDS.3273 or Pelomonas_saccharophila_DSM_654__.RAST.CDS.3749 or Pelomonas_saccharophila_DSM_654__.RAST.CDS.4241. MetaNetX MNXR55548.
- D-Glyceraldehyde + H2O + NAD+ → D-glycerate + 2 H+ + NADH in the cytoplasm. aldehyde dehydrogenase D glyceraldehyde NAD, encoded by Pelomonas_saccharophila_DSM_654__.RAST.CDS.345 or Pelomonas_saccharophila_DSM_654__.RAST.CDS.4430 or Pelomonas_saccharophila_DSM_654__.RAST.CDS.1300 or Pelomonas_saccharophila_DSM_654__.RAST.CDS.3937.
- D-Glycerate 2-phosphate ⇌ H2O + Phosphoenolpyruvate in the cytoplasm. Enolase (EC 4.2.1.11), encoded by Pelomonas_saccharophila_DSM_654__.RAST.CDS.1067. Rhea 10167; KEGG R00658; MetaNetX MNXR97932.
- ADP + H+ + Phosphoenolpyruvate → ATP + Pyruvate in the cytoplasm. Pyruvate Kinase (EC 2.7.1.40), encoded by Pelomonas_saccharophila_DSM_654__.RAST.CDS.2554. Rhea 18160; KEGG R00200; MetaNetX MNXR103371.
- L-lactate + NAD+ ⇌ H+ + NADH + Pyruvate in the cytoplasm. L-Lactate Dehydrogenase (EC 1.1.1.27), encoded by Pelomonas_saccharophila_DSM_654__.RAST.CDS.5390 or Pelomonas_saccharophila_DSM_654__.RAST.CDS.4391. Rhea 23447; KEGG R00703; MetaNetX MNXR101040.
- ATP + H2O + Pyruvate → AMP + 2 H+ + Phosphoenolpyruvate + phosphate in the cytoplasm. phosphoenolpyruvate synthase (EC 2.7.9.2), encoded by Pelomonas_saccharophila_DSM_654__.RAST.CDS.445 or Pelomonas_saccharophila_DSM_654__.RAST.CDS.3692. MetaNetX MNXR4414.
- beta D-glucose ⇌ D-glucose in the cytoplasm. aldose 1-epimerase (glucose), reversible (EC 5.1.3.3), encoded by Pelomonas_saccharophila_DSM_654__.RAST.CDS.1461 or Pelomonas_saccharophila_DSM_654__.RAST.CDS.4481. MetaNetX MNXR93728.
- ATP + D-glucose → ADP + D-Glucose 6-phosphate + H+ in the cytoplasm. Hexokinase (D-Glucose:ATP) (EC 2.7.1.1, 2.7.1.2), encoded by Pelomonas_saccharophila_DSM_654__.RAST.CDS.1922 or Pelomonas_saccharophila_DSM_654__.RAST.CDS.1923. Rhea 17828; KEGG R00299; MetaNetX MNXR100612.
- D-Glucose 6-phosphate ⇌ beta-D-glucose 6-phosphate in the cytoplasm. alpha-D-Glucose 6-phosphate ketol-isomerase (EC 5.3.1.9), encoded by Pelomonas_saccharophila_DSM_654__.RAST.CDS.4059. MetaNetX MNXR69084.
- beta-D-glucose 6-phosphate ⇌ D-Fructose 6-phosphate in the cytoplasm. beta-D-Glucose 6-phosphate ketol-isomerase (EC 5.3.1.9), encoded by Pelomonas_saccharophila_DSM_654__.RAST.CDS.4059. MetaNetX MNXR82946.
- ATP + D-Fructose 6-phosphate → ADP + D-Fructose 1,6-bisphosphate + H+ in the cytoplasm. Phosphofructokinase (EC 2.7.1.11), encoded by Pelomonas_saccharophila_DSM_654__.RAST.CDS.1735. MetaNetX MNXR102507.
- D-Fructose 1,6-bisphosphate ⇌ Dihydroxyacetone phosphate + Glyceraldehyde 3-phosphate in the cytoplasm. Fructose-Bisphosphate Aldolase (EC 4.1.2.13), encoded by Pelomonas_saccharophila_DSM_654__.RAST.CDS.3110 or Pelomonas_saccharophila_DSM_654__.RAST.CDS.2506. Rhea 14732; KEGG R01068; MetaNetX MNXR99459.
- Dihydroxyacetone phosphate ⇌ Glyceraldehyde 3-phosphate in the cytoplasm. Triose-Phosphate Isomerase (EC 5.3.1.1), encoded by Pelomonas_saccharophila_DSM_654__.RAST.CDS.1110. KEGG R01015; MetaNetX MNXR104918.
- Glyceraldehyde 3-phosphate + NAD+ + phosphate ⇌ 3-Phospho-D-glyceroyl phosphate + H+ + NADH in the cytoplasm. Glyceraldehyde-3-Phosphate Dehydrogenase (EC 1.2.1.12, 1.2.1.59), encoded by Pelomonas_saccharophila_DSM_654__.RAST.CDS.3112 or Pelomonas_saccharophila_DSM_654__.RAST.CDS.4178. Rhea 10303; KEGG R01061; MetaNetX MNXR100040.
- 3-Phospho-D-glycerate + ATP ⇌ 3-Phospho-D-glyceroyl phosphate + ADP in the cytoplasm. Phosphoglycerate Kinase (EC 2.7.2.3), encoded by Pelomonas_saccharophila_DSM_654__.RAST.CDS.2557 or Pelomonas_saccharophila_DSM_654__.RAST.CDS.3111. Rhea 14804; KEGG R01512; MetaNetX MNXR102538.
- D-Fructose 1,6-bisphosphate + H2O → D-Fructose 6-phosphate + phosphate in the cytoplasm. Fructose-Bisphosphatase (EC 3.1.3.11), encoded by Pelomonas_saccharophila_DSM_654__.RAST.CDS.2292 or Pelomonas_saccharophila_DSM_654__.RAST.CDS.3115. MetaNetX MNXR99465.
- D-Glucose 6-phosphate ⇌ D-Fructose 6-phosphate in the cytoplasm. Glucose-6-Phosphate Isomerase (EC 5.3.1.9), encoded by Pelomonas_saccharophila_DSM_654__.RAST.CDS.4059. MetaNetX MNXR102535.
- D-Glucose 1-phosphate ⇌ D-Glucose 6-phosphate in the cytoplasm. Phosphoglucomutase (EC 5.4.2.2, 5.4.2.5, 5.4.2.8), encoded by Pelomonas_saccharophila_DSM_654__.RAST.CDS.3203. KEGG R08639; MetaNetX MNXR102548.
- ATP + D-Glucose 1-phosphate + H+ → ADP alpha-D-glucoside(2-) + Diphosphate in the cytoplasm. glucose-1-phosphate adenylyltransferase (EC 2.7.7.27), encoded by Pelomonas_saccharophila_DSM_654__.RAST.CDS.3701 and unknown gene. MetaNetX MNXR33815.
- ATP + beta D-glucose → ADP + beta-D-glucose 6-phosphate + H+ in the cytoplasm. ATPD-glucose 6-phosphotransferase (EC 2.7.1.1), encoded by Pelomonas_saccharophila_DSM_654__.RAST.CDS.1923 or Pelomonas_saccharophila_DSM_654__.RAST.CDS.1922. MetaNetX MNXR5673.
- GTP + Oxaloacetate → CO2 + GDP + Phosphoenolpyruvate in the cytoplasm. Phosphoenolpyruvate Carboxykinase (GTP) (EC 4.1.1.32), encoded by Pelomonas_saccharophila_DSM_654__.RAST.CDS.1760. MetaNetX MNXR69652.
- ATP + D-Tagatose 6-phosphate → ADP + H+ + D-Tagatose 1,6-biphosphate in the cytoplasm. Phosphofructokinase (EC 2.7.1.11), encoded by Pelomonas_saccharophila_DSM_654__.RAST.CDS.1735. MetaNetX MNXR4173.
- D-Glycerate 2-phosphate ⇌ 3-Phospho-D-glycerate in the cytoplasm. Phosphoglycerate Mutase (EC 5.4.2.1, 5.4.2.11, 5.4.2.12), encoded by Pelomonas_saccharophila_DSM_654__.RAST.CDS.4952 or Pelomonas_saccharophila_DSM_654__.RAST.CDS.2012. Rhea 15904; KEGG R01518; MetaNetX MNXR102547.

Genes: Pelomonas_saccharophila_DSM_654__.RAST.CDS.2287, Pelomonas_saccharophila_DSM_654__.RAST.CDS.677, Pelomonas_saccharophila_DSM_654__.RAST.CDS.4074, Pelomonas_saccharophila_DSM_654__.RAST.CDS.4194, Pelomonas_saccharophila_DSM_654__.RAST.CDS.4274, Pelomonas_saccharophila_DSM_654__.RAST.CDS.683, Pelomonas_saccharophila_DSM_654__.RAST.CDS.1300, Pelomonas_saccharophila_DSM_654__.RAST.CDS.3937, Pelomonas_saccharophila_DSM_654__.RAST.CDS.4430, Pelomonas_saccharophila_DSM_654__.RAST.CDS.345, Pelomonas_saccharophila_DSM_654__.RAST.CDS.1067, Pelomonas_saccharophila_DSM_654__.RAST.CDS.3110, Pelomonas_saccharophila_DSM_654__.RAST.CDS.2506, Pelomonas_saccharophila_DSM_654__.RAST.CDS.2292, Pelomonas_saccharophila_DSM_654__.RAST.CDS.3115, Pelomonas_saccharophila_DSM_654__.RAST.CDS.4059, Pelomonas_saccharophila_DSM_654__.RAST.CDS.1461, Pelomonas_saccharophila_DSM_654__.RAST.CDS.4481, Pelomonas_saccharophila_DSM_654__.RAST.CDS.3112, Pelomonas_saccharophila_DSM_654__.RAST.CDS.4178, Pelomonas_saccharophila_DSM_654__.RAST.CDS.3701, Pelomonas_saccharophila_DSM_654__.RAST.CDS.1922, Pelomonas_saccharophila_DSM_654__.RAST.CDS.1923, Pelomonas_saccharophila_DSM_654__.RAST.CDS.5390, Pelomonas_saccharophila_DSM_654__.RAST.CDS.4391, Pelomonas_saccharophila_DSM_654__.RAST.CDS.4240, Pelomonas_saccharophila_DSM_654__.RAST.CDS.3273, Pelomonas_saccharophila_DSM_654__.RAST.CDS.3749, Pelomonas_saccharophila_DSM_654__.RAST.CDS.4241, Pelomonas_saccharophila_DSM_654__.RAST.CDS.1760, Pelomonas_saccharophila_DSM_654__.RAST.CDS.1735, Pelomonas_saccharophila_DSM_654__.RAST.CDS.2557, Pelomonas_saccharophila_DSM_654__.RAST.CDS.3111, Pelomonas_saccharophila_DSM_654__.RAST.CDS.4952, Pelomonas_saccharophila_DSM_654__.RAST.CDS.2012, Pelomonas_saccharophila_DSM_654__.RAST.CDS.3203, Pelomonas_saccharophila_DSM_654__.RAST.CDS.445, Pelomonas_saccharophila_DSM_654__.RAST.CDS.3692, Pelomonas_saccharophila_DSM_654__.RAST.CDS.2554, Pelomonas_saccharophila_DSM_654__.RAST.CDS.1110